Organism: Penicillium nordicum. Proteins placed by automatic annotation (unreviewed entries).

Member: phosphatidylethanolamine N-methyltransferase (EC 2.1.1.17). Genes: cho2 (ACN38_g10220, A0A0N0RXW3)
  a 1,2-diacyl-sn-glycero-3-phosphoethanolamine + S-adenosyl-L-methionine = a 1,2-diacyl-sn-glycero-3-phospho-N-methylethanolamine + S-adenosyl-L-homocysteine + H(+) [RHEA:11164]
Member: phosphatidyl-N-methylethanolamine N-methyltransferase (EC 2.1.1.71). Genes: ACN38_g12163 (A0A0M8NXL6)
  a 1,2-diacyl-sn-glycero-3-phospho-N-methylethanolamine + S-adenosyl-L-methionine = a 1,2-diacyl-sn-glycero-3-phospho-N,N-dimethylethanolamine + S-adenosyl-L-homocysteine + H(+) [RHEA:32735]
  a 1,2-diacyl-sn-glycero-3-phospho-N,N-dimethylethanolamine + S-adenosyl-L-methionine = a 1,2-diacyl-sn-glycero-3-phosphocholine + S-adenosyl-L-homocysteine + H(+) [RHEA:32739]

Pathway: phosphatidylcholine biosynthesis (phospholipid metabolism) in Penicillium nordicum.
